Isopentenyl diphosphate biosynthesis via DXP pathway in Melioribacter roseus P3M-2

Class: Isoprenoid biosynthesis. Proteins placed by automatic annotation (unreviewed entries).

Sub-pathway: isopentenyl diphosphate from 1-deoxy-D-xylulose 5-phosphate
Step 1 of 6: 1-deoxy-D-xylulose-5-phosphate reductoisomerase (EC 1.1.1.267). Genes: dxr (MROS_0659, I6YTR8)
  2-C-methyl-D-erythritol 4-phosphate + NADP(+) = 1-deoxy-D-xylulose 5-phosphate + NADPH + H(+) [RHEA:13717]
Step 2 of 6: 2-C-methyl-D-erythritol 4-phosphate cytidylyltransferase (EC 2.7.7.60). Genes: ispD (MROS_1833, I7A5A6)
  2-C-methyl-D-erythritol 4-phosphate + CTP + H(+) = 4-CDP-2-C-methyl-D-erythritol + diphosphate [RHEA:13429]
Step 4 of 6: 2-C-methyl-D-erythritol 2,4-cyclodiphosphate synthase (EC 4.6.1.12). Genes: ispF (MROS_1763, I6YWQ5)
  4-CDP-2-C-methyl-D-erythritol 2-phosphate = 2-C-methyl-D-erythritol 2,4-cyclic diphosphate + CMP [RHEA:23864]
Step 5 of 6: (E)-4-hydroxy-3-methylbut-2-enyl-diphosphate synthase (flavodoxin) (EC 1.17.7.3); (E)-4-hydroxy-3-methylbut-2-enyl-diphosphate synthase (ferredoxin) (EC 1.17.7.1). Genes: ispG (MROS_1327, I6ZR74)
  (2E)-4-hydroxy-3-methylbut-2-enyl diphosphate + oxidized [flavodoxin] + H2O + 2 H(+) = 2-C-methyl-D-erythritol 2,4-cyclic diphosphate + reduced [flavodoxin] [RHEA:43604]
  (2E)-4-hydroxy-3-methylbut-2-enyl diphosphate + 2 oxidized [2Fe-2S]-[ferredoxin] + H2O = 2-C-methyl-D-erythritol 2,4-cyclic diphosphate + 2 reduced [2Fe-2S]-[ferredoxin] + H(+) [RHEA:26119]
